# ABC transporters - Wolbachia sp. wRi
KEGG pathway wri02010
Organism: Wolbachia sp. wRi (Prokaryotes > Bacteria > Alphaproteobacteria > Wolbachia)
Genes are placed on KEGG's reference pathway by orthology. The organism may not use every step.
Class: Environmental Information Processing > Membrane transport

[Interactions and regulation (reference wiring, genes placed by orthology)]
* Key: -> activation, -| inhibition, => induced expression, =| repressed expression, --- binding, -+- dissociation, ..> indirect effect, -/- lost interaction, ... state change.
* Orthophosphate is linked to pstB (relation type not given)
* Fe3+ is linked to WRi_001000 [afuC] (relation type not given)
* Heme is linked to the complex of ccmA + ccmB + ccmC (relation type not given)
* Zinc cation is linked to WRi_008850 [znuC] (relation type not given)

[Genes]
* WRi_001000: ABC transporter, ATP-binding protein [K02010; EC 7.2.2.7]
* pstB (WRi_004190): phosphate ABC transporter, ATP-binding protein [K02036; EC 7.3.2.1]
* ccmA (WRi_003300): heme exporter protein CcmA [K02193; EC 7.6.2.5]
* ccmB (WRi_012690): heme exporter protein B [K02194]
* ccmC (WRi_004480): heme exporter protein C [K02195]
* WRi_008850: cation ABC transporter, ATP-binding protein [K09817; EC 7.2.2.20]
* WRi_006120: type I secretion system ATPase [K12536]
